3-deoxy-D-manno-octulosonate biosynthesis in Stutzerimonas zhaodongensis

Class: Carbohydrate biosynthesis. Proteins placed by automatic annotation (unreviewed entries).

Sub-pathway: 3-deoxy-D-manno-octulosonate from D-ribulose 5-phosphate
Step 2 of 3: 3-deoxy-8-phosphooctulonate synthase (EC 2.5.1.55). Genes: kdsA (EA797_11060, A0A3M2HW75)
  D-arabinose 5-phosphate + phosphoenolpyruvate + H2O = 3-deoxy-alpha-D-manno-2-octulosonate-8-phosphate + phosphate [RHEA:14053]
